MapMan bin: Cell cycle organisation > organellar DNA replication > genome stability maintenance > RecA-activity effector (RadA)
Species: Glycine max
Database: MapMan bin assignment (PLAZA 5.0)
Identifier: 13.5.8.4
Parent bin: Cell cycle organisation > organellar DNA replication > genome stability maintenance

Genes assigned to this bin (3):
- LOC100780135 (DNA repair protein RadA)
- LOC100791181 (DNA repair protein RadA)
- LOC100794165 (DNA repair protein RadA)
